L-leucine biosynthesis in Phocaeicola plebeius

Class: Amino-acid biosynthesis. Proteins placed by automatic annotation (unreviewed entries).

Sub-pathway: L-leucine from 3-methyl-2-oxobutanoate
Step 1 of 4: 2-isopropylmalate synthase (EC 2.3.3.13). Genes: leuA (DXD04_02295, A0A3E4N623)
  3-methyl-2-oxobutanoate + acetyl-CoA + H2O = (2S)-2-isopropylmalate + CoA + H(+) [RHEA:21524]
Step 2 of 4: 3-isopropylmalate dehydratase (EC 4.2.1.33). Genes: leuD (DXD04_02305, A0A3E4N6P0), leuC (DXD04_02300, A0A3E4N743)
  (2R,3S)-3-isopropylmalate = (2S)-2-isopropylmalate [RHEA:32287]
Step 3 of 4: 3-isopropylmalate dehydrogenase (EC 1.1.1.85). Genes: leuB (DXD04_02315, A0A3E4W3S3)
  (2R,3S)-3-isopropylmalate + NAD(+) = 4-methyl-2-oxopentanoate + CO2 + NADH [RHEA:32271]
Step 4 of 4: branched-chain-amino-acid transaminase (EC 2.6.1.42). Genes: DXD04_15175 (A0A3E4VTV0)
  L-leucine + 2-oxoglutarate = 4-methyl-2-oxopentanoate + L-glutamate [RHEA:18321]
  L-isoleucine + 2-oxoglutarate = (S)-3-methyl-2-oxopentanoate + L-glutamate [RHEA:24801]
  L-valine + 2-oxoglutarate = 3-methyl-2-oxobutanoate + L-glutamate [RHEA:24813]
